Hexose metabolism in Streptococcus sinensis

Class: Carbohydrate metabolism. Proteins placed by automatic annotation (unreviewed entries).

Member: aldose 1-epimerase (EC 5.1.3.3). Genes: SSIN_1074 (A0A0A0DEI0)
  alpha-D-glucose = beta-D-glucose [RHEA:10264]
